Organism: Muriicola jejuensis. Proteins placed by automatic annotation (unreviewed entries).

Sub-pathway: 2-amino-4-hydroxy-6-hydroxymethyl-7,8-dihydropteridine diphosphate from 7,8-dihydroneopterin triphosphate
Step 3 of 4: dihydroneopterin aldolase (EC 4.1.2.25). Genes: folB (GWK09_05390, A0A6P0UBR6)
  7,8-dihydroneopterin = 6-hydroxymethyl-7,8-dihydropterin + glycolaldehyde [RHEA:10540]

Sub-pathway: 7,8-dihydrofolate from 2-amino-4-hydroxy-6-hydroxymethyl-7,8-dihydropteridine diphosphate and 4-aminobenzoate
Step 1 of 2: dihydropteroate synthase (EC 2.5.1.15). Genes: folP (GWK09_08940, A0A6P0UFH5)
  (7,8-dihydropterin-6-yl)methyl diphosphate + 4-aminobenzoate = 7,8-dihydropteroate + diphosphate [RHEA:19949]

Sub-pathway: 5,6,7,8-tetrahydrofolate from 7,8-dihydrofolate
Step 1 of 1: dihydrofolate reductase (EC 1.5.1.3). Genes: GWK09_02695 (A0A6P0UDS6)
  (6S)-5,6,7,8-tetrahydrofolate + NADP(+) = 7,8-dihydrofolate + NADPH + H(+) [RHEA:15009]

Not placed at a step:
Other members. Genes: folK (GWK09_02805, A0A6P0U8F2)

Pathway: tetrahydrofolate biosynthesis (cofactor biosynthesis) in Muriicola jejuensis.
